One subsystem of EMBL GEMs Algoriphagus vanfongensis DSM 17529, a genome-scale metabolic model of Algoriphagus vanfongensis DSM 17529: 5 reactions and 4 genes.
The model file names no subsystems; reactions are grouped by the subsystem or pathway that their identifiers have in BiGG, VMH, KEGG or MetaCyc, so a group may be only a fragment of its pathway.

- Adenosine 5'-phosphosulfate + Reduced thioredoxin → AMP + 2 H+ + Sulfite + Oxidized thioredoxin in the cytosol. Adenosine 5'-phosphosulfate reductase; (EC 1.8.4.10), encoded by WP_026956339.1.
- 5 H+ + 3 NADPH + Sulfite → 3 H2O + Hydrogen sulfide + 3 NADP+ in the cytosol. Sulfite reductase (NADPH2) (EC 1.8.1.2), encoded by WP_026954573.1 and WP_026956342.1.
- 2 Reduced glutathione + Thiosulfate ⇌ Oxidized glutathione + Hydrogen sulfide + Sulfite in the cytosol. Thiosulfate Reductase (EC 2.8.1.3), no gene assigned.
- Reduced FMN + O2 + Taurine → Aminoacetaldehyde + FMN + H+ + H2O + Sulfite in the cytosol. FMNH2 dependent monooxygenase, no gene assigned.
- Aminoacetaldehyde + H2O + NAD+ → Glycine + 2 H+ + NADH in the cytosol. Aminoacetaldehyde oxidation, encoded by WP_026954850.1.

Genes: WP_026954850.1, WP_026956339.1, WP_026954573.1, WP_026956342.1

Subsystem: Sulfur metabolism